A KEGG organism pathway
Organism: Arthrobacter alpinus A3 (Prokaryotes > Bacteria > Actinomycetota > Arthrobacter)
Genes are placed on KEGG's reference pathway by orthology. The organism may not use every step.

Reaction sequence 1 (genes listed for only part of it)
Step 1: AMP => IMP. Reaction R00181. No gene is listed for this step.
Step 2: IMP => Inosine. IMP + H2O <=> Inosine + Orthophosphate (R01126, EC 3.1.3.5). Catalysed by 5'-nucleotidase: MB46_18940; 5'-nucleotidase: MB46_14950.
Step 3: From the substrate of step 1: AMP => Adenosine. AMP + H2O <=> Adenosine + Orthophosphate (R00183, EC 3.1.3.5). Catalysed by 5'-nucleotidase: MB46_18940; 5'-nucleotidase: MB46_14950.
Step 4: Adenosine => Inosine. Adenosine + H2O <=> Inosine + Ammonia (R01560, EC 3.5.4.4). Catalysed by adenosine deaminase: MB46_01980; purine-nucleoside/S-methyl-5'-thioadenosine phosphorylase / adenosine deaminase: MB46_08220.
Step 5: Inosine <=> Hypoxanthine. Inosine + Orthophosphate <=> Hypoxanthine + alpha-D-Ribose 1-phosphate (R01863, EC 2.4.2.1). Catalysed by purine-nucleoside phosphorylase: MB46_02760; purine-nucleoside/S-methyl-5'-thioadenosine phosphorylase / adenosine deaminase: MB46_08220.
Step 6: Hypoxanthine => Xanthine. Hypoxanthine + NAD+ + H2O <=> Xanthine + NADH + H+ (R01768, EC 1.17.1.4). Catalysed by xanthine dehydrogenase small subunit: MB46_02860; xanthine dehydrogenase large subunit: MB46_02855.
Step 7: Xanthine => Urate. Xanthine + NAD+ + H2O <=> Urate + NADH + H+ (R02103, EC 1.17.1.4). Catalysed by xanthine dehydrogenase small subunit: MB46_02860; xanthine dehydrogenase large subunit: MB46_02855.

Reaction sequence 2
Step 1: IMP => Xanthosine 5'-phosphate. IMP + NAD+ + H2O <=> Xanthosine 5'-phosphate + NADH + H+ (R01130, EC 1.1.1.205). Catalysed by IMP dehydrogenase: MB46_12985, MB46_13020.
Step 2: Xanthosine 5'-phosphate => GMP. ATP + Xanthosine 5'-phosphate + Ammonia <=> AMP + Diphosphate + GMP (R01230, EC 6.3.5.2). Catalysed by GMP synthase (glutamine-hydrolysing): guaA (MB46_12965). Alternatively: ATP + Xanthosine 5'-phosphate + L-Glutamine + H2O <=> AMP + Diphosphate + GMP + L-Glutamate (R01231, EC 6.3.5.2). Catalysed by GMP synthase (glutamine-hydrolysing): guaA.
Step 3: GMP <=> GDP. ATP + GMP <=> ADP + GDP (R00332, EC 2.7.4.8). Catalysed by guanylate kinase: MB46_08460.
Step 4: GDP <=> GTP. ATP + GDP <=> ADP + GTP (R00330, EC 2.7.4.6). Catalysed by nucleoside-diphosphate kinase: MB46_08985.

Reaction sequence 3
Step 1: IMP => N6-(1,2-Dicarboxyethyl)-AMP. GTP + IMP + L-Aspartate <=> GDP + Orthophosphate + N6-(1,2-Dicarboxyethyl)-AMP (R01135, EC 6.3.4.4). Catalysed by adenylosuccinate synthase: MB46_14925.
Step 2: N6-(1,2-Dicarboxyethyl)-AMP => AMP. N6-(1,2-Dicarboxyethyl)-AMP <=> Fumarate + AMP (R01083, EC 4.3.2.2). Catalysed by adenylosuccinate lyase: MB46_16540.
Step 3: AMP <=> ADP. ATP + AMP <=> 2 ADP (R00127, EC 2.7.4.3). Catalysed by adenylate kinase: MB46_13335.
Step 4: ADP <=> ATP. ATP + NDP <=> ADP + Nucleoside triphosphate (R00331, EC 2.7.4.6). Catalysed by nucleoside-diphosphate kinase: MB46_08985.

Reaction sequence 4
Step 1: ADP => dADP. dADP + Thioredoxin disulfide + H2O <=> Thioredoxin + ADP (R02017, EC 1.17.4.1). Catalysed by ribonucleoside-diphosphate reductase alpha chain: MB46_08805; ribonucleoside-diphosphate reductase beta chain: MB46_08800.
Step 2: dADP <=> dATP. ATP + dADP <=> ADP + dATP (R01137, EC 2.7.4.6). Catalysed by nucleoside-diphosphate kinase: MB46_08985.
Step 3: New starting compound: GDP => dGDP. dGDP + Thioredoxin disulfide + H2O <=> GDP + Thioredoxin (R02019, EC 1.17.4.1). Catalysed by ribonucleoside-diphosphate reductase alpha chain: MB46_08805; ribonucleoside-diphosphate reductase beta chain: MB46_08800.
Step 4: dGDP <=> dGTP. ATP + dGDP <=> ADP + dGTP (R01857, EC 2.7.4.6). Catalysed by nucleoside-diphosphate kinase: MB46_08985.
Step 5: New starting compound: CDP => dCDP. dCDP + Thioredoxin disulfide + H2O <=> Thioredoxin + CDP (R02024, EC 1.17.4.1). Catalysed by ribonucleoside-diphosphate reductase alpha chain: MB46_08805; ribonucleoside-diphosphate reductase beta chain: MB46_08800.
Step 6: dCDP => dCTP. ATP + dCDP <=> ADP + dCTP (R02326, EC 2.7.4.6). Catalysed by nucleoside-diphosphate kinase: MB46_08985.
Step 7: New starting compound: UDP => dUDP. dUDP + Thioredoxin disulfide + H2O <=> Thioredoxin + UDP (R02018, EC 1.17.4.1). Catalysed by ribonucleoside-diphosphate reductase alpha chain: MB46_08805; ribonucleoside-diphosphate reductase beta chain: MB46_08800.
Step 8: dUDP => dUTP. ATP + dUDP <=> ADP + dUTP (R02331, EC 2.7.4.6). Catalysed by nucleoside-diphosphate kinase: MB46_08985.

Reaction sequence 5
Step 1: GMP => Guanosine. GMP + H2O <=> Guanosine + Orthophosphate (R01227, EC 3.1.3.5). Catalysed by 5'-nucleotidase: MB46_18940; 5'-nucleotidase: MB46_14950.
Step 2: Guanosine <=> Guanine. Guanosine + Orthophosphate <=> Guanine + alpha-D-Ribose 1-phosphate (R02147, EC 2.4.2.1). Catalysed by purine-nucleoside phosphorylase: MB46_02760; purine-nucleoside/S-methyl-5'-thioadenosine phosphorylase / adenosine deaminase: MB46_08220.
Step 3: Guanine => Xanthine. Guanine + H2O <=> Xanthine + Ammonia (R01676, EC 3.5.4.3). Catalysed by guanine deaminase: MB46_02865.
Step 4: Xanthine => Urate. Reaction R02103 (MB46_02860, MB46_02855), as in step 7 of reaction sequence 1.

Reaction sequence 6 (genes listed for only part of it)
Step 1: 5-Phospho-alpha-D-ribose 1-diphosphate + L-Glutamine => 5-Phosphoribosylamine. 5-Phosphoribosylamine + Diphosphate + L-Glutamate <=> L-Glutamine + 5-Phospho-alpha-D-ribose 1-diphosphate + H2O (R01072, EC 2.4.2.14). Catalysed by amidophosphoribosyltransferase: MB46_17245.
Step 2: 5-Phosphoribosylamine => 5'-Phosphoribosylglycinamide. ATP + 5-Phosphoribosylamine + Glycine <=> ADP + Orthophosphate + 5'-Phosphoribosylglycinamide (R04144, EC 6.3.4.13). Catalysed by phosphoribosylamine---glycine ligase: MB46_17280.
Step 3: 5'-Phosphoribosylglycinamide => 5'-Phosphoribosyl-N-formylglycinamide. 10-Formyltetrahydrofolate + 5'-Phosphoribosylglycinamide <=> Tetrahydrofolate + 5'-Phosphoribosyl-N-formylglycinamide (R04325, EC 2.1.2.2). Catalysed by phosphoribosylglycinamide formyltransferase 1: MB46_01590.
Step 4: 5'-Phosphoribosyl-N-formylglycinamide => 2-(Formamido)-N1-(5'-phosphoribosyl)acetamidine. ATP + 5'-Phosphoribosyl-N-formylglycinamide + L-Glutamine + H2O <=> ADP + Orthophosphate + 2-(Formamido)-N1-(5'-phosphoribosyl)acetamidine + L-Glutamate (R04463, EC 6.3.5.3). Catalysed by phosphoribosylformylglycinamidine synthase subunit PurS: MB46_14875; phosphoribosylformylglycinamidine synthase subunit PurQ / glutaminase: MB46_14880; phosphoribosylformylglycinamidine synthase subunit PurL: MB46_14885.
Step 5: 2-(Formamido)-N1-(5'-phosphoribosyl)acetamidine => Aminoimidazole ribotide. ATP + 2-(Formamido)-N1-(5'-phosphoribosyl)acetamidine <=> ADP + Orthophosphate + Aminoimidazole ribotide (R04208, EC 6.3.3.1). Catalysed by phosphoribosylformylglycinamidine cyclo-ligase: MB46_17240.
Step 6: Aminoimidazole ribotide => 5-Carboxyamino-1-(5-phospho-D-ribosyl)imidazole. ATP + Aminoimidazole ribotide + HCO3- <=> ADP + Orthophosphate + 5-Carboxyamino-1-(5-phospho-D-ribosyl)imidazole (R07404, EC 6.3.4.18). Catalysed by 5-(carboxyamino)imidazole ribonucleotide synthase: MB46_02235.
Step 7: 5-Carboxyamino-1-(5-phospho-D-ribosyl)imidazole <=> 1-(5-Phospho-D-ribosyl)-5-amino-4-imidazolecarboxylate. Reaction R07405. No gene is listed for this step.
Step 8: 1-(5-Phospho-D-ribosyl)-5-amino-4-imidazolecarboxylate <=> 1-(5'-Phosphoribosyl)-5-amino-4-(N-succinocarboxamide)-imidazole. ATP + 1-(5-Phospho-D-ribosyl)-5-amino-4-imidazolecarboxylate + L-Aspartate <=> ADP + Orthophosphate + 1-(5'-Phosphoribosyl)-5-amino-4-(N-succinocarboxamide)-imidazole (R04591, EC 6.3.2.6). Catalysed by phosphoribosylaminoimidazole-succinocarboxamide synthase: MB46_17285.
Step 9: 1-(5'-Phosphoribosyl)-5-amino-4-(N-succinocarboxamide)-imidazole <=> 1-(5'-Phosphoribosyl)-5-amino-4-imidazolecarboxamide. 1-(5'-Phosphoribosyl)-5-amino-4-(N-succinocarboxamide)-imidazole <=> Fumarate + 1-(5'-Phosphoribosyl)-5-amino-4-imidazolecarboxamide (R04559, EC 4.3.2.2). Catalysed by adenylosuccinate lyase: MB46_16540.
Step 10: 1-(5'-Phosphoribosyl)-5-amino-4-imidazolecarboxamide => 1-(5'-Phosphoribosyl)-5-formamido-4-imidazolecarboxamide. 10-Formyltetrahydrofolate + 1-(5'-Phosphoribosyl)-5-amino-4-imidazolecarboxamide <=> Tetrahydrofolate + 1-(5'-Phosphoribosyl)-5-formamido-4-imidazolecarboxamide (R04560, EC 2.1.2.3). Catalysed by phosphoribosylaminoimidazolecarboxamide formyltransferase / IMP cyclohydrolase: purH (MB46_01685).
Step 11: 1-(5'-Phosphoribosyl)-5-formamido-4-imidazolecarboxamide <=> IMP. IMP + H2O <=> 1-(5'-Phosphoribosyl)-5-formamido-4-imidazolecarboxamide (R01127, EC 3.5.4.10). Catalysed by phosphoribosylaminoimidazolecarboxamide formyltransferase / IMP cyclohydrolase: purH.

Reaction sequence 7 (genes listed for only part of it)
Step 1: Xanthine => Urate. Reaction R02103 (MB46_02860, MB46_02855), as in step 7 of reaction sequence 1.
Step 2: Urate => 5-Hydroxyisourate. Urate + Oxygen + H2O <=> 5-Hydroxyisourate + Hydrogen peroxide (R02106, EC 1.7.3.3). Catalysed by urate oxidase: MB46_14750.
Step 3: 5-Hydroxyisourate => 5-Hydroxy-2-oxo-4-ureido-2,5-dihydro-1H-imidazole-5-carboxylate. 5-Hydroxyisourate + H2O <=> 5-Hydroxy-2-oxo-4-ureido-2,5-dihydro-1H-imidazole-5-carboxylate (R06601, EC 3.5.2.17). Catalysed by 5-hydroxyisourate hydrolase: MB46_14745.
Step 4: 5-Hydroxy-2-oxo-4-ureido-2,5-dihydro-1H-imidazole-5-carboxylate => (S)-Allantoin. 5-Hydroxy-2-oxo-4-ureido-2,5-dihydro-1H-imidazole-5-carboxylate <=> (S)-Allantoin + CO2 (R06604, EC 4.1.1.97). Catalysed by 2-oxo-4-hydroxy-4-carboxy-5-ureidoimidazoline decarboxylase: MB46_14740.
Step 5: (S)-Allantoin <=> Allantoate. (S)-Allantoin + H2O <=> Allantoate (R02425, EC 3.5.2.5). Catalysed by allantoinase: MB46_14850.
Step 6: Allantoate <=> Urea. Reaction R02422. No gene is listed for this step.

Further reactions
* D-Ribose 5-phosphate => 5-Phospho-alpha-D-ribose 1-diphosphate. ATP + D-Ribose 5-phosphate <=> AMP + 5-Phospho-alpha-D-ribose 1-diphosphate (R01049, EC 2.7.6.1). Catalysed by ribose-phosphate pyrophosphokinase: MB46_02450.
* 1-(5'-Phosphoribosyl)-5-amino-4-imidazolecarboxamide <=> 5-Amino-4-imidazolecarboxyamide. 1-(5'-Phosphoribosyl)-5-amino-4-imidazolecarboxamide + Diphosphate <=> 5-Amino-4-imidazolecarboxyamide + 5-Phospho-alpha-D-ribose 1-diphosphate (R04378, EC 2.4.2.7). Catalysed by adenine phosphoribosyltransferase: MB46_04200.
* Adenine => Hypoxanthine. Adenine + H2O <=> Hypoxanthine + Ammonia (R01244, EC 3.5.4.2). Catalysed by adenine deaminase: MB46_15760.
* Hypoxanthine => IMP. IMP + Diphosphate <=> Hypoxanthine + 5-Phospho-alpha-D-ribose 1-diphosphate (R01132, EC 2.4.2.8). Catalysed by hypoxanthine phosphoribosyltransferase: MB46_15495.
* Adenine <=> Deoxyadenosine. Deoxyadenosine + Orthophosphate <=> Adenine + 2-Deoxy-D-ribose 1-phosphate (R02557, EC 2.4.2.1). Catalysed by purine-nucleoside phosphorylase: MB46_02760.
* dAMP <=> dADP. ATP + dAMP <=> ADP + dADP (R01547, EC 2.7.4.3). Catalysed by adenylate kinase: MB46_13335.
* dAMP <=> Deoxyadenosine. dAMP + H2O <=> Deoxyadenosine + Orthophosphate (R02088, EC 3.1.3.5). Catalysed by 5'-nucleotidase: MB46_18940; 5'-nucleotidase: MB46_14950.
* Deoxyadenosine => Deoxyinosine. Deoxyadenosine + H2O <=> Deoxyinosine + Ammonia (R02556, EC 3.5.4.4). Catalysed by adenosine deaminase: MB46_01980.
* Deoxyinosine <=> Hypoxanthine. Deoxyinosine + Orthophosphate <=> Hypoxanthine + 2-Deoxy-D-ribose 1-phosphate (R02748, EC 2.4.2.1). Catalysed by purine-nucleoside phosphorylase: MB46_02760.
* AMP <=> Adenine. AMP + Diphosphate <=> Adenine + 5-Phospho-alpha-D-ribose 1-diphosphate (R00190, EC 2.4.2.7). Catalysed by adenine phosphoribosyltransferase: MB46_04200.
* Inosine => Hypoxanthine. Inosine + H2O <=> Hypoxanthine + D-Ribose (R01770, EC 3.2.2.2). Catalysed by inosine/uridine nucleosidase: rihB (MB46_15430).
* Adenosine <=> Adenine. Adenosine + Orthophosphate <=> Adenine + alpha-D-Ribose 1-phosphate (R01561, EC 2.4.2.1). Catalysed by purine-nucleoside phosphorylase: MB46_02760; purine-nucleoside/S-methyl-5'-thioadenosine phosphorylase / adenosine deaminase: MB46_08220.
* Xanthine => Xanthosine 5'-phosphate. Xanthosine 5'-phosphate + Diphosphate <=> Xanthine + 5-Phospho-alpha-D-ribose 1-diphosphate (R02142, EC 2.4.2.8). Catalysed by hypoxanthine phosphoribosyltransferase: MB46_15495.
* Xanthosine 5'-phosphate => Xanthosine. Xanthosine 5'-phosphate + H2O <=> Xanthosine + Orthophosphate (R02719, EC 3.1.3.5). Catalysed by 5'-nucleotidase: MB46_18940; 5'-nucleotidase: MB46_14950.
* Xanthosine <=> Xanthine. Xanthosine + Orthophosphate <=> Xanthine + alpha-D-Ribose 1-phosphate (R02297, EC 2.4.2.1). Catalysed by purine-nucleoside phosphorylase: MB46_02760.
* (S)-Allantoin <=> (R)(-)-Allantoin (R03925, EC 5.1.99.3). Catalysed by allantoin racemase: MB46_14765.
* (S)-Ureidoglycine => (S)-Ureidoglycolate. (S)-Ureidoglycine + H2O <=> (S)-Ureidoglycolate + Ammonia (R05554, EC 3.5.3.26). Catalysed by (S)-ureidoglycine aminohydrolase: MB46_14820.
* Urea => HCO3- + Ammonia. Urea + 2 H2O <=> HCO3- + 2 Ammonia (R13420, EC 3.5.1.5). Catalysed by urease subunit alpha: ureC (MB46_05850); urease subunit beta: MB46_05855; urease subunit gamma: MB46_05860.
* ADP => P1,P4-Bis(5'-adenosyl)tetraphosphate. ADP + ATP <=> Orthophosphate + P1,P4-Bis(5'-adenosyl)tetraphosphate (R00126, EC 2.7.7.53). Catalysed by ATP adenylyltransferase: MB46_08720.
* ATP => 3',5'-Cyclic AMP. ATP <=> 3',5'-Cyclic AMP + Diphosphate (R00089, EC 4.6.1.1). Catalysed by adenylate cyclase: MB46_02900.
* 3',5'-Cyclic AMP => AMP. 3',5'-Cyclic AMP + H2O <=> AMP (R00191, EC 3.1.4.53). Catalysed by 3',5'-cyclic-AMP phosphodiesterase: MB46_10560, MB46_06595.
* GMP => IMP. IMP + Ammonia + NADP+ <=> GMP + NADPH + H+ (R01134, EC 1.7.1.7). Catalysed by GMP reductase: MB46_11195.
* Guanine => GMP. GMP + Diphosphate <=> Guanine + 5-Phospho-alpha-D-ribose 1-diphosphate (R01229, EC 2.4.2.8). Catalysed by hypoxanthine phosphoribosyltransferase: MB46_15495.
* dGTP => dGMP. dGTP + H2O <=> dGMP + Diphosphate (R01855, EC 3.6.1.-). Catalysed by XTP/dITP diphosphohydrolase: MB46_10715.
* dGMP <=> Deoxyguanosine. dGMP + H2O <=> Deoxyguanosine + Orthophosphate (R01968, EC 3.1.3.5). Catalysed by 5'-nucleotidase: MB46_18940; 5'-nucleotidase: MB46_14950.
* dGMP <=> dGDP. ATP + dGMP <=> ADP + dGDP (R02090, EC 2.7.4.8). Catalysed by guanylate kinase: MB46_08460.
* N6-Succino-2-amino-2'-deoxyadenylate => dZMP. N6-Succino-2-amino-2'-deoxyadenylate <=> dZMP + Fumarate (R12851, EC 4.3.2.2). Catalysed by adenylosuccinate lyase: MB46_16540.
* dZMP => dZDP. dZMP + ATP <=> dZDP + ADP (R12852, EC 2.7.4.8). Catalysed by guanylate kinase: MB46_08460.
* dZDP => dZTP. dZDP + ATP <=> dZTP + ADP (R12853, EC 2.7.4.6). Catalysed by nucleoside-diphosphate kinase: MB46_08985.
* Deoxyguanosine <=> Guanine. Deoxyguanosine + Orthophosphate <=> Guanine + 2-Deoxy-D-ribose 1-phosphate (R01969, EC 2.4.2.1). Catalysed by purine-nucleoside phosphorylase: MB46_02760.
* dGTP => Deoxyguanosine. dGTP + H2O <=> Deoxyguanosine + Triphosphate (R01856, EC 3.1.5.1). Catalysed by dGTPase: MB46_03295.
* GTP => Guanosine 3'-diphosphate 5'-triphosphate. ATP + GTP <=> AMP + Guanosine 3'-diphosphate 5'-triphosphate (R00429, EC 2.7.6.5). Catalysed by GTP diphosphokinase / guanosine-3',5'-bis(diphosphate) 3'-diphosphatase: MB46_08645; GTP pyrophosphokinase: MB46_03230.
* Guanosine 3'-diphosphate 5'-triphosphate <=> Guanosine 3',5'-bis(diphosphate). Guanosine 3'-diphosphate 5'-triphosphate + H2O <=> Guanosine 3',5'-bis(diphosphate) + Orthophosphate (R03409, EC 3.6.1.11, 3.6.1.40). Catalysed by exopolyphosphatase / guanosine-5'-triphosphate,3'-diphosphate pyrophosphatase: MB46_17455, MB46_02015.
* Guanosine 3',5'-bis(diphosphate) <=> GDP. Guanosine 3',5'-bis(diphosphate) + H2O <=> GDP + Diphosphate (R00336, EC 3.1.7.2). Catalysed by GTP diphosphokinase / guanosine-3',5'-bis(diphosphate) 3'-diphosphatase: MB46_08645.
* GTP => 3',5'-Cyclic GMP. GTP <=> 3',5'-Cyclic GMP + Diphosphate (R00434, EC 4.6.1.1). Catalysed by adenylate cyclase: MB46_02900.
* IDP <=> ITP. ATP + IDP <=> ADP + ITP (R00722, EC 2.7.4.6). Catalysed by nucleoside-diphosphate kinase: MB46_08985.
* ITP => IMP. ITP + H2O <=> IMP + Diphosphate (R00720, EC 3.6.1.66). Catalysed by XTP/dITP diphosphohydrolase: MB46_10715.
* alpha-D-Ribose 1-phosphate <=> D-Ribose 5-phosphate (R01057, EC 5.4.2.2). Catalysed by phosphoglucomutase: MB46_15610.
* XTP => Xanthosine 5'-phosphate. XTP + H2O <=> Xanthosine 5'-phosphate + Diphosphate (R02720, EC 3.6.1.66). Catalysed by XTP/dITP diphosphohydrolase: MB46_10715.
* dIDP <=> dITP. ATP + dIDP <=> ADP + dITP (R03530, EC 2.7.4.6). Catalysed by nucleoside-diphosphate kinase: MB46_08985.
* dITP => 2'-Deoxyinosine 5'-phosphate. dITP + H2O <=> 2'-Deoxyinosine 5'-phosphate + Diphosphate (R03531, EC 3.6.1.66). Catalysed by XTP/dITP diphosphohydrolase: MB46_10715.
* Sulfate => Adenylyl sulfate. ATP + Sulfate <=> Diphosphate + Adenylyl sulfate (R00529, EC 2.7.7.4). Catalysed by sulfate adenylyltransferase subunit 1: MB46_14240; sulfate adenylyltransferase subunit 2: MB46_14245.
* Adenylyl sulfate => P1,P4-Bis(5'-adenosyl)tetraphosphate. Adenylyl sulfate + ATP <=> Sulfate + P1,P4-Bis(5'-adenosyl)tetraphosphate (R01618, EC 2.7.7.53). Catalysed by ATP adenylyltransferase: MB46_08720.

This pathway is Purine metabolism - Arthrobacter alpinus A3.
KEGG pathway arw00230
Class: Metabolism > Nucleotide metabolism

Modules complete in this genome
* Adenine ribonucleotide biosynthesis, IMP => ADP,ATP (M00049)
* Guanine ribonucleotide biosynthesis, IMP => GDP,GTP (M00050)
* Deoxyribonucleotide biosynthesis, ADP/GDP/CDP/UDP => dATP/dGTP/dCTP/dUTP (M00053)
* PRPP biosynthesis, ribose-5P => PRPP (M00005)
* Guanine ribonucleotide degradation, GMP => Urate (M00959)
* Adenine ribonucleotide degradation, AMP => Urate (M00958)
